One subsystem of AGORA2 Ethanoligenens harbinense YUAN 3, a genome-scale metabolic model of Ethanoligenens harbinense YUAN 3, version 2.01: 11 reactions and 11 genes.

- 3-methyl-2-oxobutanoate + H2O + 5,10-Methylenetetrahydrofolate -> 2-Dehydropantoate + 5,6,7,8-Tetrahydrofolate in the cytosol. 3-methyl-2-oxobutanoate hydroxymethyltransferase (EC 2.1.2.11), encoded by ETHHA_RS00340.
- 2-Dehydropantoate + H+ + NADPH <-> NADP+ + (R)-Pantoate in the cytosol. 2 dehydropantoate 2 reductase (EC 1.1.1.169), encoded by ETHHA_RS00950 or ETHHA_RS13220.
- beta-alanine + ATP + (R)-Pantoate -> AMP + H+ + (R)-Pantothenate + Diphosphate in the cytosol. pantothenate synthase (EC 6.3.2.1), encoded by ETHHA_RS00345.
- ATP + (R)-Pantothenate -> D-4-Phosphopantothenate + ADP + H+ in the cytosol. Pantothenate Kinase (EC 2.7.1.33), encoded by ETHHA_RS11010.
- D-4-Phosphopantothenate + ATP + L-cysteine -> N-((R)-4-Phosphopantothenoyl)-L-cysteine + AMP + H+ + Diphosphate in the cytosol. Phosphopantothenate-Cysteine Ligase (EC 6.3.2.-, 6.3.2.5), encoded by ETHHA_RS07220.
- N-((R)-4-Phosphopantothenoyl)-L-cysteine + H+ -> CO2 + Pantetheine 4-phosphate in the cytosol. Phosphopantothenoylcysteine Decarboxylase (EC 4.1.1.36), encoded by ETHHA_RS07215 and ETHHA_RS07220.
- ATP + H+ + Pantetheine 4-phosphate -> Dephospho-CoA + Diphosphate in the cytosol. Phosphopantetheine Adenylyltransferase (Ec 2.7.7.3), encoded by ETHHA_RS10340.
- ATP + Dephospho-CoA -> ADP + CoA + H+ in the cytosol. Dephospho Coenzyme A Kinase (EC 2.7.1.24), encoded by ETHHA_RS13695.
- D-4-Phosphopantothenate + CTP + L-cysteine -> N-((R)-4-Phosphopantothenoyl)-L-cysteine + CMP + H+ + Diphosphate in the cytosol. (R)-4-Phosphopantothenate:L-Cysteine Ligase Ec:6.3.2.5, encoded by ETHHA_RS07220.
- apoprotein + CoA -> acyl carrier protein + H+ + adenosine 3,5-bismonophosphate(4-) in the cytosol. acyl-carrier protein synthase (EC 2.7.8.7), encoded by ETHHA_RS09835.
- acyl carrier protein + H2O -> apoprotein + H+ + Pantetheine 4-phosphate in the cytosol. [acyl-carrier-protein] phosphodiesterase (EC 3.1.4.14), encoded by ETHHA_RS02175.

Subsystem: CoA synthesis